# Propanoate metabolism - Aegilops tauschii (wheat D)
KEGG pathway ats00640
Organism: Aegilops tauschii (wheat D) (Eukaryotes > Plants > Monocots > Grass family)
Derived from the reference map by orthology, which does not show that the pathway is active here.
Class: Metabolism > Carbohydrate metabolism

[Malonate semialdehyde pathway, propanoyl-CoA => acetyl-CoA (module M00013, partly present)]
1) Propanoyl-CoA <=> Propenoyl-CoA. Propanoyl-CoA + Oxygen <=> Propenoyl-CoA + Hydrogen peroxide (R12356, EC 1.3.3.6). Catalysed by acyl-CoA oxidase: 109747304, 109748989, 109750750, 109748134, 109732666.
2) Propenoyl-CoA <=> 3-Hydroxypropionyl-CoA. 3-Hydroxypropionyl-CoA <=> Propenoyl-CoA + H2O (R03045, EC 4.2.1.17). Catalysed by enoyl-CoA hydratase: 109731902.
3) 3-Hydroxypropionyl-CoA => 3-Hydroxypropanoate. 3-Hydroxypropanoate + CoA <=> 3-Hydroxypropionyl-CoA + H2O (R03158, EC 3.1.2.4). Catalysed by 3-hydroxyisobutyryl-CoA hydrolase: 109745834, 109781069, 109770172, 109752916.
4) 3-Hydroxypropanoate <=> 3-Oxopropanoate. 3-Hydroxypropanoate + NAD+ <=> 3-Oxopropanoate + NADH + H+ (R01608, EC 1.1.1.59). Catalysed by 3-hydroxyisobutyrate/3-hydroxypropionate dehydrogenase: 109781405.
5) 3-Oxopropanoate => Acetyl-CoA. 3-Oxopropanoate + CoA + NAD+ <=> Acetyl-CoA + CO2 + NADH + H+ (R00705, EC 1.2.1.18, 1.2.1.27). Catalysed by malonate-semialdehyde dehydrogenase (acetylating) / methylmalonate-semialdehyde dehydrogenase: 109736828. Alternatively: 3-Oxopropanoate + CoA + NADP+ <=> Acetyl-CoA + CO2 + NADPH + H+ (R00706, EC 1.2.1.18). Catalysed by malonate-semialdehyde dehydrogenase (acetylating) / methylmalonate-semialdehyde dehydrogenase: 109736828.

[Further reactions]
- Propanoyl-CoA <=> Propionyladenylate. Propionyladenylate + CoA <=> AMP + Propanoyl-CoA (R00926, EC 6.2.1.1). Catalysed by acetyl-CoA synthetase: 109740012, 109755350.
- Propionyladenylate <=> Propanoate. ATP + Propanoate <=> Diphosphate + Propionyladenylate (R01354, EC 6.2.1.1). Catalysed by acetyl-CoA synthetase: 109740012, 109755350.
- Thiamin diphosphate + 2-Oxobutanoate => 2-(alpha-Hydroxypropyl)thiamine diphosphate. 2-Oxobutanoate + Thiamin diphosphate <=> 2-(alpha-Hydroxypropyl)thiamine diphosphate + CO2 (R10996, EC 1.2.4.4). Catalysed by 2-oxoisovalerate dehydrogenase E1 component subunit alpha: 109734458; 2-oxoisovalerate dehydrogenase E1 component subunit beta: 109764102.
- 2-(alpha-Hydroxypropyl)thiamine diphosphate + Enzyme N6-(lipoyl)lysine <=> Enzyme N6-(S-propyldihydrolipoyl)lysine + Thiamin diphosphate (R10997, EC 1.2.4.4). Catalysed by 2-oxoisovalerate dehydrogenase E1 component subunit alpha: 109734458; 2-oxoisovalerate dehydrogenase E1 component subunit beta: 109764102.
- Enzyme N6-(S-propyldihydrolipoyl)lysine => Enzyme N6-(dihydrolipoyl)lysine + Propanoyl-CoA. Propanoyl-CoA + Enzyme N6-(dihydrolipoyl)lysine <=> CoA + Enzyme N6-(S-propyldihydrolipoyl)lysine (R10998, EC 2.3.1.168). Catalysed by 2-oxoisovalerate dehydrogenase E2 component (dihydrolipoyl transacylase): 109772738.
- Enzyme N6-(dihydrolipoyl)lysine => Enzyme N6-(lipoyl)lysine. Enzyme N6-(dihydrolipoyl)lysine + NAD+ <=> Enzyme N6-(lipoyl)lysine + NADH + H+ (R07618, EC 1.8.1.4). Catalysed by dihydrolipoyl dehydrogenase: 109770946, 109767106, 109767658.
- Acetyl-CoA => Malonyl-CoA. ATP + Acetyl-CoA + HCO3- <=> ADP + Orthophosphate + Malonyl-CoA (R00742, EC 6.4.1.2). Catalysed by acetyl-CoA carboxylase / biotin carboxylase 1: 109753542, 109754335.
- Malonyl-CoA => Acetyl-CoA. Malonyl-CoA <=> Acetyl-CoA + CO2 (R00233, EC 4.1.1.9). Catalysed by malonyl-CoA decarboxylase: 109774503.
- (S)-Methylmalonate semialdehyde => Propanoyl-CoA. (S)-Methylmalonate semialdehyde + CoA + NAD+ <=> Propanoyl-CoA + CO2 + NADH + H+ (R00935, EC 1.2.1.27). Catalysed by malonate-semialdehyde dehydrogenase (acetylating) / methylmalonate-semialdehyde dehydrogenase: 109736828.
- Succinate <=> Succinyl-CoA. GTP + Succinate + CoA <=> GDP + Orthophosphate + Succinyl-CoA (R00432, EC 6.2.1.4). Catalysed by succinyl-CoA synthetase alpha subunit: 109764550; succinyl-CoA synthetase beta subunit: 109744727.
- 2-Hydroxybutanoic acid <=> 2-Oxobutanoate. 2-Hydroxybutanoic acid + NAD+ <=> 2-Oxobutanoate + NADH + H+ (R01000, EC 1.1.1.27). Catalysed by L-lactate dehydrogenase: 109780092, 109759088, 109774746.

[Compounds on the reference map, across all species]
Acetyl-CoA; Succinate; Thiamin diphosphate; Malonyl-CoA; Succinyl-CoA; beta-Alanine; Propanoyl-CoA; 2-Oxobutanoate; Glycerone phosphate; Propanoate; (S)-Lactate; 3-Oxopropanoate; (S)-Lactaldehyde; Propanal; Acrylic acid; Methylglyoxal; Propane-1,2-diol; (S)-Methylmalonyl-CoA; Propynoate; Lactoyl-CoA; Propenoyl-CoA; 3-Hydroxypropanoate; (R)-Methylmalonyl-CoA; Methylmalonate; 2-Methylcitrate; beta-Alanyl-CoA; Propanoyl phosphate; (Z)-But-2-ene-1,2,3-tricarboxylate; (2S,3R)-3-Hydroxybutane-1,2,3-tricarboxylate; Hydroxyacetone; 3-Hydroxypropionyl-CoA; Propane-1-ol; Propionyladenylate; 2-Hydroxybutanoic acid; 3-Oxopropionyl-CoA; (S)-Methylmalonate semialdehyde; Enzyme N6-(lipoyl)lysine; Enzyme N6-(dihydrolipoyl)lysine; 2-(alpha-Hydroxypropyl)thiamine diphosphate; Enzyme N6-(S-propyldihydrolipoyl)lysine; 2-Methyl-trans-aconitate

[Related pathways]
- Glycolysis / Gluconeogenesis; Citrate cycle (TCA cycle); Glycine, serine and threonine metabolism; Cysteine and methionine metabolism; Valine, leucine and isoleucine degradation; beta-Alanine metabolism; Pyruvate metabolism; C5-Branched dibasic acid metabolism; Pantothenate and CoA biosynthesis
